A KEGG organism pathway
Organism: Microbulbifer aggregans (Prokaryotes > Bacteria > other Gammaproteobacteria > Microbulbifer)
The steps and any description are KEGG's general ones. This genome's genes are matched to them by orthology.

## Genes
vanX (AUP74_02812): D-alanyl-D-alanine dipeptidase [K08641; EC 3.4.13.22]
ddlA (AUP74_00294): D-alanine--D-alanine ligase A [K01921; EC 6.3.2.4]
alr_2 (AUP74_02827): Alanine racemase [K01775; EC 5.1.1.1]
alr_1 (AUP74_01354): Alanine racemase [K01775; EC 5.1.1.1]
murF (AUP74_03374): UDP-N-acetylmuramoyl-tripeptide--D-alanyl-D-alanine ligase [K01929; EC 6.3.2.10]
mraY (AUP74_03373): Phospho-N-acetylmuramoyl-pentapeptide-transferase [K01000; EC 2.7.8.13]
murG (AUP74_03370): UDP-N-acetylglucosamine--N-acetylmuramyl-(pentapeptide) pyrophosphoryl-undecaprenol N-acetylglucosamine transferase [K02563; EC 2.4.1.227]

The pathway described above: Vancomycin resistance - Microbulbifer aggregans
KEGG pathway micc01502
Class: Human Diseases > Drug resistance: antimicrobial

Vancomycin (VCM) is a glycopeptide antibiotic agent that inhibits the synthesis of peptidolgycan in the production of bacterial cell walls. It is active in most Gram-positive bacteria and acts by binding to the D-Ala-D-Ala C-terminus of pentapeptide, thus blocking the addition of subunits to the peptidoglycan backbone. The resistance to VCM was first described among enterococci in the late 1980s in Europe. Subsequently, vancomycin-resistant enteococci (VRE) have been observed in many countries. The genes encoding resistance are carried on plasmids that can tranfer themselves from cell to cell and on tranponsons that can jump from plamids to the chromosome. Up to now, at least six resistance operon types are characterized, namely VanA, VanB, VanC, VanD, VanE and VanG. The VanA and VanB operons are detected on plasmids or in the chromosome, whereas the rest are found in the chromosome. In addition, Streptomyces, which is non-pathogenic, non-glycopeptide-producing actinomycete, also shows high-level resistance to VCM. In Streptomyces, novel genes (vanK and vanJ) are characterized with no counterparts found in the resistance clusters of pathogenic bacteria. The expression of vancomycin resistance pathway is induced by the VanS-VanR two component system, and D-Ala-D-Lac or D-Ala-D-Ser dipsipeptides are formed in place of D-Ala-D-Ala dipeptide. Thus, VCM cannot bind to pentadepsipeptide[D-Lac] or pentadepsipeptide[D-Ser]. The D-Ala-D-Lac variation shows high levels of resistance to VCM, especially in VanA type, wheras the D-Ala-D-Ser variation shows low levels of resistance. The modified pepidoglycan can interact with cross-linking enzymes (PBPs), thus cell wall is successfully formed.
